A KEGG organism pathway
Organism: Pedobacter steynii (Prokaryotes > Bacteria > Bacteroidota > Pedobacter)
Genes are placed on KEGG's reference pathway by orthology. The organism may not use every step.

[Reaction sequence 1]
1. Acetyl-[acyl-carrier protein] + Malonyl-[acyl-carrier protein] => Acetoacetyl-[acp]. Acetyl-[acyl-carrier protein] + Malonyl-[acyl-carrier protein] <=> Acetoacetyl-[acp] + CO2 + Acyl-carrier protein (R04355, EC 2.3.1.179). Catalysed by 3-oxoacyl-[acyl-carrier-protein] synthase II: BFS30_20155, BFS30_05840.
2. Acetoacetyl-[acp] <=> (3R)-3-Hydroxybutanoyl-[acyl-carrier protein]. (3R)-3-Hydroxybutanoyl-[acyl-carrier protein] + NADP+ <=> Acetoacetyl-[acp] + NADPH + H+ (R04533, EC 1.1.1.100). Catalysed by 3-oxoacyl-[acyl-carrier protein] reductase: BFS30_15655, BFS30_13075, BFS30_26700, BFS30_00325, BFS30_23245, BFS30_00620, BFS30_08125, BFS30_09020.
3. (3R)-3-Hydroxybutanoyl-[acyl-carrier protein] <=> But-2-enoyl-[acyl-carrier protein]. (3R)-3-Hydroxybutanoyl-[acyl-carrier protein] <=> But-2-enoyl-[acyl-carrier protein] + H2O (R04428, EC 4.2.1.59). Catalysed by 3-hydroxyacyl-[acyl-carrier-protein] dehydratase: BFS30_00560; UDP-3-O-[3-hydroxymyristoyl] N-acetylglucosamine deacetylase / 3-hydroxyacyl-[acyl-carrier-protein] dehydratase: BFS30_05340.
4. But-2-enoyl-[acyl-carrier protein] <=> Butyryl-[acp]. Butyryl-[acp] + NAD+ <=> But-2-enoyl-[acyl-carrier protein] + NADH + H+ (R04429, EC 1.3.1.9). Catalysed by enoyl-[acyl-carrier protein] reductase I: BFS30_14535; enoyl-[acyl-carrier protein] reductase / trans-2-enoyl-CoA reductase (NAD+): BFS30_01125; enoyl-[acyl-carrier protein] reductase II: BFS30_07050. Alternatively: Butyryl-[acp] + NADP+ <=> But-2-enoyl-[acyl-carrier protein] + NADPH + H+ (R04430, EC 1.3.1.10). Catalysed by enoyl-[acyl-carrier protein] reductase I: BFS30_14535.
5. Butyryl-[acp] + Malonyl-[acyl-carrier protein] => 3-Oxohexanoyl-[acp]. Butyryl-[acp] + Malonyl-[acyl-carrier protein] <=> 3-Oxohexanoyl-[acp] + CO2 + Acyl-carrier protein (R04952, EC 2.3.1.179). Catalysed by 3-oxoacyl-[acyl-carrier-protein] synthase II: BFS30_20155, BFS30_05840.
6. 3-Oxohexanoyl-[acp] <=> (3R)-3-Hydroxyhexanoyl-[acyl-carrier protein]. (3R)-3-Hydroxyhexanoyl-[acyl-carrier protein] + NADP+ <=> 3-Oxohexanoyl-[acp] + NADPH + H+ (R04953, EC 1.1.1.100). Catalysed by 3-oxoacyl-[acyl-carrier protein] reductase: BFS30_15655, BFS30_13075, BFS30_26700, BFS30_00325, BFS30_23245, BFS30_00620, BFS30_08125, BFS30_09020.
7. (3R)-3-Hydroxyhexanoyl-[acyl-carrier protein] <=> trans-Hex-2-enoyl-[acp]. (3R)-3-Hydroxyhexanoyl-[acyl-carrier protein] <=> trans-Hex-2-enoyl-[acp] + H2O (R04954, EC 4.2.1.59). Catalysed by 3-hydroxyacyl-[acyl-carrier-protein] dehydratase: BFS30_00560; UDP-3-O-[3-hydroxymyristoyl] N-acetylglucosamine deacetylase / 3-hydroxyacyl-[acyl-carrier-protein] dehydratase: BFS30_05340.
8. trans-Hex-2-enoyl-[acp] <=> Hexanoyl-[acp]. Hexanoyl-[acp] + NAD+ <=> trans-Hex-2-enoyl-[acp] + NADH + H+ (R04955, EC 1.3.1.9). Catalysed by enoyl-[acyl-carrier protein] reductase I: BFS30_14535; enoyl-[acyl-carrier protein] reductase / trans-2-enoyl-CoA reductase (NAD+): BFS30_01125; enoyl-[acyl-carrier protein] reductase II: BFS30_07050. Alternatively: Hexanoyl-[acp] + NADP+ <=> trans-Hex-2-enoyl-[acp] + NADPH + H+ (R04956, EC 1.3.1.10). Catalysed by enoyl-[acyl-carrier protein] reductase I: BFS30_14535.
9. Hexanoyl-[acp] + Malonyl-[acyl-carrier protein] => 3-Oxooctanoyl-[acp]. Hexanoyl-[acp] + Malonyl-[acyl-carrier protein] <=> 3-Oxooctanoyl-[acp] + CO2 + Acyl-carrier protein (R04957, EC 2.3.1.179). Catalysed by 3-oxoacyl-[acyl-carrier-protein] synthase II: BFS30_20155, BFS30_05840.
10. 3-Oxooctanoyl-[acp] <=> (3R)-3-Hydroxyoctanoyl-[acyl-carrier protein]. (3R)-3-Hydroxyoctanoyl-[acyl-carrier protein] + NADP+ <=> 3-Oxooctanoyl-[acp] + NADPH + H+ (R04536, EC 1.1.1.100). Catalysed by 3-oxoacyl-[acyl-carrier protein] reductase: BFS30_15655, BFS30_13075, BFS30_26700, BFS30_00325, BFS30_23245, BFS30_00620, BFS30_08125, BFS30_09020.
11. (3R)-3-Hydroxyoctanoyl-[acyl-carrier protein] <=> trans-Oct-2-enoyl-[acp]. (3R)-3-Hydroxyoctanoyl-[acyl-carrier protein] <=> trans-Oct-2-enoyl-[acp] + H2O (R04537, EC 4.2.1.59). Catalysed by 3-hydroxyacyl-[acyl-carrier-protein] dehydratase: BFS30_00560; UDP-3-O-[3-hydroxymyristoyl] N-acetylglucosamine deacetylase / 3-hydroxyacyl-[acyl-carrier-protein] dehydratase: BFS30_05340.
12. trans-Oct-2-enoyl-[acp] <=> Octanoyl-[acp]. Octanoyl-[acp] + NAD+ <=> trans-Oct-2-enoyl-[acp] + NADH + H+ (R04958, EC 1.3.1.9). Catalysed by enoyl-[acyl-carrier protein] reductase I: BFS30_14535; enoyl-[acyl-carrier protein] reductase / trans-2-enoyl-CoA reductase (NAD+): BFS30_01125; enoyl-[acyl-carrier protein] reductase II: BFS30_07050. Alternatively: Octanoyl-[acp] + NADP+ <=> trans-Oct-2-enoyl-[acp] + NADPH + H+ (R04959, EC 1.3.1.10). Catalysed by enoyl-[acyl-carrier protein] reductase I: BFS30_14535.
13. Octanoyl-[acp] + Malonyl-[acyl-carrier protein] => 3-Oxodecanoyl-[acp]. Octanoyl-[acp] + Malonyl-[acyl-carrier protein] <=> 3-Oxodecanoyl-[acp] + CO2 + Acyl-carrier protein (R04960, EC 2.3.1.179). Catalysed by 3-oxoacyl-[acyl-carrier-protein] synthase II: BFS30_20155, BFS30_05840.
14. 3-Oxodecanoyl-[acp] <=> (3R)-3-Hydroxydecanoyl-[acyl-carrier protein]. (3R)-3-Hydroxydecanoyl-[acyl-carrier protein] + NADP+ <=> 3-Oxodecanoyl-[acp] + NADPH (R04534, EC 1.1.1.100). Catalysed by 3-oxoacyl-[acyl-carrier protein] reductase: BFS30_15655, BFS30_13075, BFS30_26700, BFS30_00325, BFS30_23245, BFS30_00620, BFS30_08125, BFS30_09020.
15. (3R)-3-Hydroxydecanoyl-[acyl-carrier protein] <=> trans-Dec-2-enoyl-[acp]. (3R)-3-Hydroxydecanoyl-[acyl-carrier protein] <=> trans-Dec-2-enoyl-[acp] + H2O (R04535, EC 4.2.1.59). Catalysed by 3-hydroxyacyl-[acyl-carrier-protein] dehydratase: BFS30_00560; UDP-3-O-[3-hydroxymyristoyl] N-acetylglucosamine deacetylase / 3-hydroxyacyl-[acyl-carrier-protein] dehydratase: BFS30_05340.
16. trans-Dec-2-enoyl-[acp] <=> Decanoyl-[acp]. Decanoyl-[acp] + NAD+ <=> trans-Dec-2-enoyl-[acp] + NADH + H+ (R04961, EC 1.3.1.9). Catalysed by enoyl-[acyl-carrier protein] reductase I: BFS30_14535; enoyl-[acyl-carrier protein] reductase / trans-2-enoyl-CoA reductase (NAD+): BFS30_01125; enoyl-[acyl-carrier protein] reductase II: BFS30_07050. Alternatively: Decanoyl-[acp] + NADP+ <=> trans-Dec-2-enoyl-[acp] + NADPH + H+ (R04962, EC 1.3.1.10). Catalysed by enoyl-[acyl-carrier protein] reductase I: BFS30_14535.
17. Decanoyl-[acp] + Malonyl-[acyl-carrier protein] => 3-Oxododecanoyl-[acp]. Decanoyl-[acp] + Malonyl-[acyl-carrier protein] <=> 3-Oxododecanoyl-[acp] + CO2 + Acyl-carrier protein (R04963, EC 2.3.1.179). Catalysed by 3-oxoacyl-[acyl-carrier-protein] synthase II: BFS30_20155, BFS30_05840.
18. 3-Oxododecanoyl-[acp] <=> (3R)-3-Hydroxydodecanoyl-[acyl-carrier protein]. (3R)-3-Hydroxydodecanoyl-[acyl-carrier protein] + NADP+ <=> 3-Oxododecanoyl-[acp] + NADPH + H+ (R04964, EC 1.1.1.100). Catalysed by 3-oxoacyl-[acyl-carrier protein] reductase: BFS30_15655, BFS30_13075, BFS30_26700, BFS30_00325, BFS30_23245, BFS30_00620, BFS30_08125, BFS30_09020.
19. (3R)-3-Hydroxydodecanoyl-[acyl-carrier protein] <=> trans-Dodec-2-enoyl-[acp]. (3R)-3-Hydroxydodecanoyl-[acyl-carrier protein] <=> trans-Dodec-2-enoyl-[acp] + H2O (R04965, EC 4.2.1.59). Catalysed by 3-hydroxyacyl-[acyl-carrier-protein] dehydratase: BFS30_00560; UDP-3-O-[3-hydroxymyristoyl] N-acetylglucosamine deacetylase / 3-hydroxyacyl-[acyl-carrier-protein] dehydratase: BFS30_05340.
20. trans-Dodec-2-enoyl-[acp] <=> Dodecanoyl-[acyl-carrier protein]. Dodecanoyl-[acyl-carrier protein] + NAD+ <=> trans-Dodec-2-enoyl-[acp] + NADH + H+ (R04724, EC 1.3.1.9). Catalysed by enoyl-[acyl-carrier protein] reductase I: BFS30_14535; enoyl-[acyl-carrier protein] reductase / trans-2-enoyl-CoA reductase (NAD+): BFS30_01125; enoyl-[acyl-carrier protein] reductase II: BFS30_07050. Alternatively: Dodecanoyl-[acyl-carrier protein] + NADP+ <=> trans-Dodec-2-enoyl-[acp] + NADPH + H+ (R04725, EC 1.3.1.10). Catalysed by enoyl-[acyl-carrier protein] reductase I: BFS30_14535.
21. Dodecanoyl-[acyl-carrier protein] + Malonyl-[acyl-carrier protein] => 3-Oxotetradecanoyl-[acp]. Dodecanoyl-[acyl-carrier protein] + Malonyl-[acyl-carrier protein] <=> 3-Oxotetradecanoyl-[acp] + CO2 + Acyl-carrier protein (R04726, EC 2.3.1.179). Catalysed by 3-oxoacyl-[acyl-carrier-protein] synthase II: BFS30_20155, BFS30_05840.
22. 3-Oxotetradecanoyl-[acp] <=> (3R)-3-Hydroxytetradecanoyl-[acyl-carrier protein]. (3R)-3-Hydroxytetradecanoyl-[acyl-carrier protein] + NADP+ <=> 3-Oxotetradecanoyl-[acp] + NADPH + H+ (R04566, EC 1.1.1.100). Catalysed by 3-oxoacyl-[acyl-carrier protein] reductase: BFS30_15655, BFS30_13075, BFS30_26700, BFS30_00325, BFS30_23245, BFS30_00620, BFS30_08125, BFS30_09020.
23. (3R)-3-Hydroxytetradecanoyl-[acyl-carrier protein] <=> trans-Tetradec-2-enoyl-[acp]. (3R)-3-Hydroxytetradecanoyl-[acyl-carrier protein] <=> trans-Tetradec-2-enoyl-[acp] + H2O (R04568, EC 4.2.1.59). Catalysed by 3-hydroxyacyl-[acyl-carrier-protein] dehydratase: BFS30_00560; UDP-3-O-[3-hydroxymyristoyl] N-acetylglucosamine deacetylase / 3-hydroxyacyl-[acyl-carrier-protein] dehydratase: BFS30_05340.
24. trans-Tetradec-2-enoyl-[acp] <=> Tetradecanoyl-[acp]. Tetradecanoyl-[acp] + NAD+ <=> trans-Tetradec-2-enoyl-[acp] + NADH + H+ (R04966, EC 1.3.1.9). Catalysed by enoyl-[acyl-carrier protein] reductase I: BFS30_14535; enoyl-[acyl-carrier protein] reductase / trans-2-enoyl-CoA reductase (NAD+): BFS30_01125; enoyl-[acyl-carrier protein] reductase II: BFS30_07050. Alternatively: Tetradecanoyl-[acp] + NADP+ <=> trans-Tetradec-2-enoyl-[acp] + NADPH + H+ (R04967, EC 1.3.1.10). Catalysed by enoyl-[acyl-carrier protein] reductase I: BFS30_14535.
25. Tetradecanoyl-[acp] + Malonyl-[acyl-carrier protein] => 3-Oxohexadecanoyl-[acp]. Tetradecanoyl-[acp] + Malonyl-[acyl-carrier protein] <=> 3-Oxohexadecanoyl-[acp] + CO2 + Acyl-carrier protein (R04968, EC 2.3.1.179). Catalysed by 3-oxoacyl-[acyl-carrier-protein] synthase II: BFS30_20155, BFS30_05840.
26. 3-Oxohexadecanoyl-[acp] <=> (3R)-3-Hydroxypalmitoyl-[acyl-carrier protein]. (3R)-3-Hydroxypalmitoyl-[acyl-carrier protein] + NADP+ <=> 3-Oxohexadecanoyl-[acp] + NADPH + H+ (R04543, EC 1.1.1.100). Catalysed by 3-oxoacyl-[acyl-carrier protein] reductase: BFS30_15655, BFS30_13075, BFS30_26700, BFS30_00325, BFS30_23245, BFS30_00620, BFS30_08125, BFS30_09020.
27. (3R)-3-Hydroxypalmitoyl-[acyl-carrier protein] <=> trans-Hexadec-2-enoyl-[acp]. (3R)-3-Hydroxypalmitoyl-[acyl-carrier protein] <=> trans-Hexadec-2-enoyl-[acp] + H2O (R04544, EC 4.2.1.59). Catalysed by 3-hydroxyacyl-[acyl-carrier-protein] dehydratase: BFS30_00560; UDP-3-O-[3-hydroxymyristoyl] N-acetylglucosamine deacetylase / 3-hydroxyacyl-[acyl-carrier-protein] dehydratase: BFS30_05340.
28. trans-Hexadec-2-enoyl-[acp] <=> Hexadecanoyl-[acp]. Hexadecanoyl-[acp] + NAD+ <=> trans-Hexadec-2-enoyl-[acp] + NADH + H+ (R04969, EC 1.3.1.9). Catalysed by enoyl-[acyl-carrier protein] reductase I: BFS30_14535; enoyl-[acyl-carrier protein] reductase / trans-2-enoyl-CoA reductase (NAD+): BFS30_01125; enoyl-[acyl-carrier protein] reductase II: BFS30_07050. Alternatively: Hexadecanoyl-[acp] + NADP+ <=> trans-Hexadec-2-enoyl-[acp] + NADPH + H+ (R04970, EC 1.3.1.10). Catalysed by enoyl-[acyl-carrier protein] reductase I: BFS30_14535.

[Reaction sequence 2 (genes listed for only part of it)]
1. Acetyl-CoA <=> Malonyl-CoA. ATP + Acetyl-CoA + HCO3- <=> ADP + Orthophosphate + Malonyl-CoA (R00742, EC 6.4.1.2). Catalysed by acetyl-CoA carboxylase, biotin carboxylase subunit: BFS30_07200, BFS30_10310; acetyl-CoA carboxylase carboxyl transferase subunit alpha: BFS30_12500; acetyl-CoA carboxylase carboxyl transferase subunit beta: BFS30_02435; acetyl-CoA carboxylase biotin carboxyl carrier protein: BFS30_07205.
2. Malonyl-CoA => Malonyl-[acyl-carrier protein]. Malonyl-CoA + Acyl-carrier protein <=> CoA + Malonyl-[acyl-carrier protein] (R01626, EC 2.3.1.39). Catalysed by [acyl-carrier-protein] S-malonyltransferase: BFS30_06130.
3. From the substrate of step 1: Acetyl-CoA => Acetyl-[acyl-carrier protein]. Reaction R01624. No gene is listed for this step.
4. Acetyl-[acyl-carrier protein] + Malonyl-[acyl-carrier protein] => Acetoacetyl-[acp]. Reaction R04355 (BFS30_20155, BFS30_05840), as in step 1 of reaction sequence 1.
  Alternative to steps 3-4: Acetyl-CoA + Malonyl-[acyl-carrier protein] => Acetoacetyl-[acp]. Acetyl-CoA + Malonyl-[acyl-carrier protein] <=> Acetoacetyl-[acp] + CoA + CO2 (R10707, EC 2.3.1.180). Catalysed by 3-oxoacyl-[acyl-carrier-protein] synthase III: BFS30_11065, BFS30_22685, BFS30_07210, BFS30_05150, BFS30_18830.

[Further reactions]
  Hexadecanoic acid => Palmitoyl-CoA. ATP + Hexadecanoic acid + CoA <=> AMP + Palmitoyl-CoA + Diphosphate (R01280, EC 6.2.1.3). Catalysed by long-chain-fatty-acid---CoA ligase: BFS30_07550, BFS30_00965.
  Acyl-[acyl-carrier protein] + Malonyl-[acyl-carrier protein] => 3-Oxoacyl-[acyl-carrier protein]. Acyl-[acyl-carrier protein] + Malonyl-[acyl-carrier protein] <=> 3-Oxoacyl-[acyl-carrier protein] + CO2 + Acyl-carrier protein (R02768, EC 2.3.1.179). Catalysed by 3-oxoacyl-[acyl-carrier-protein] synthase II: BFS30_20155, BFS30_05840.
  3-Oxoacyl-[acyl-carrier protein] <=> (3R)-3-Hydroxyacyl-[acyl-carrier protein]. (3R)-3-Hydroxyacyl-[acyl-carrier protein] + NADP+ <=> 3-Oxoacyl-[acyl-carrier protein] + NADPH + H+ (R02767, EC 1.1.1.100). Catalysed by 3-oxoacyl-[acyl-carrier protein] reductase: BFS30_15655, BFS30_13075, BFS30_26700, BFS30_00325, BFS30_23245, BFS30_00620, BFS30_08125, BFS30_09020.
  (3R)-3-Hydroxyacyl-[acyl-carrier protein] <=> trans-2,3-Dehydroacyl-[acyl-carrier protein]. (3R)-3-Hydroxyacyl-[acyl-carrier protein] <=> trans-2,3-Dehydroacyl-[acyl-carrier protein] + H2O (R10208, EC 4.2.1.59). Catalysed by 3-hydroxyacyl-[acyl-carrier-protein] dehydratase: BFS30_00560; UDP-3-O-[3-hydroxymyristoyl] N-acetylglucosamine deacetylase / 3-hydroxyacyl-[acyl-carrier-protein] dehydratase: BFS30_05340.
  trans-2,3-Dehydroacyl-[acyl-carrier protein] <=> Acyl-[acyl-carrier protein]. Acyl-[acyl-carrier protein] + NAD+ <=> trans-2,3-Dehydroacyl-[acyl-carrier protein] + NADH + H+ (R01403, EC 1.3.1.9). Catalysed by enoyl-[acyl-carrier protein] reductase I: BFS30_14535; enoyl-[acyl-carrier protein] reductase / trans-2-enoyl-CoA reductase (NAD+): BFS30_01125; enoyl-[acyl-carrier protein] reductase II: BFS30_07050.
  trans-2,3-Dehydroacyl-[acyl-carrier protein] <=> Acyl-[acyl-carrier protein]. Acyl-[acyl-carrier protein] + NADP+ <=> trans-2,3-Dehydroacyl-[acyl-carrier protein] + NADPH + H+ (R01404, EC 1.3.1.10). Catalysed by enoyl-[acyl-carrier protein] reductase I: BFS30_14535.
  Hexadecanoyl-[acp] + Malonyl-[acyl-carrier protein] => 3-Oxostearoyl-[acp]. Hexadecanoyl-[acp] + Malonyl-[acyl-carrier protein] <=> 3-Oxostearoyl-[acp] + Acyl-carrier protein + CO2 (R07762, EC 2.3.1.179). Catalysed by 3-oxoacyl-[acyl-carrier-protein] synthase II: BFS30_20155, BFS30_05840.
  3-Oxostearoyl-[acp] <=> (3R)-3-Hydroxyoctadecanoyl-[acyl-carrier protein]. 3-Oxostearoyl-[acp] + NADPH + H+ <=> (3R)-3-Hydroxyoctadecanoyl-[acyl-carrier protein] + NADP+ (R07763, EC 1.1.1.100). Catalysed by 3-oxoacyl-[acyl-carrier protein] reductase: BFS30_15655, BFS30_13075, BFS30_26700, BFS30_00325, BFS30_23245, BFS30_00620, BFS30_08125, BFS30_09020.
  (3R)-3-Hydroxyoctadecanoyl-[acyl-carrier protein] <=> (2E)-Octadecenoyl-[acp]. (3R)-3-Hydroxyoctadecanoyl-[acyl-carrier protein] <=> (2E)-Octadecenoyl-[acp] + H2O (R07764, EC 2.3.1.-, 4.2.1.-). Catalysed by 3-hydroxyacyl-[acyl-carrier-protein] dehydratase: BFS30_00560.
  (2E)-Octadecenoyl-[acp] <=> Octadecanoyl-[acyl-carrier protein]. (2E)-Octadecenoyl-[acp] + NADH + H+ <=> Octadecanoyl-[acyl-carrier protein] + NAD+ (R07765, EC 1.3.1.9). Catalysed by enoyl-[acyl-carrier protein] reductase I: BFS30_14535; enoyl-[acyl-carrier protein] reductase II: BFS30_07050.
  Octadecanoyl-[acyl-carrier protein] => Oleoyl-[acyl-carrier protein]. Octadecanoyl-[acyl-carrier protein] + 2 Reduced ferredoxin + Oxygen + 2 H+ <=> Oleoyl-[acyl-carrier protein] + 2 Oxidized ferredoxin + 2 H2O (R03370, EC 1.14.19.2). Catalysed by acyl-[acyl-carrier protein] desaturase: BFS30_04455.
  Hexadecanoyl-[acp] => Hexadecenoyl-[acyl-carrier protein]. Hexadecanoyl-[acp] + 2 Reduced ferredoxin + Oxygen + 2 H+ <=> Hexadecenoyl-[acyl-carrier protein] + 2 Oxidized ferredoxin + 2 H2O (R08161, EC 1.14.19.2). Catalysed by acyl-[acyl-carrier protein] desaturase: BFS30_04455.
  Long-chain fatty acid => Long-chain acyl-CoA. ATP + Long-chain fatty acid + CoA <=> AMP + Diphosphate + Long-chain acyl-CoA (R00390, EC 6.2.1.3). Catalysed by long-chain-fatty-acid---CoA ligase: BFS30_07550, BFS30_00965.

[Other genes on the map]
  BFS30_15765: acyl carrier protein [K02078]
  BFS30_00570: acyl carrier protein [K02078]
  BFS30_05845: acyl carrier protein [K02078]

This pathway is Fatty acid biosynthesis - Pedobacter steynii.
KEGG pathway psty00061
Class: Metabolism > Lipid metabolism

[Modules complete in this genome]
  beta-Oxidation, acyl-CoA synthesis (M00086)
  Fatty acid biosynthesis, initiation (M00082)
  Fatty acid biosynthesis, elongation (M00083)
